Fructose and mannose metabolism in Lentzea albida DSM 44437
Subsystem of EMBL GEMs Lentzea albida DSM 44437, a genome-scale metabolic model of Lentzea albida DSM 44437. It holds 4 reactions and 4 genes.
The model file names no subsystems; reactions are grouped by the subsystem or pathway that their identifiers have in BiGG, VMH, KEGG or MetaCyc, so a group may be only a fragment of its pathway.

- D-Fructose 1-phosphate <=> Dihydroxyacetone phosphate + D-Glyceraldehyde in the cytosol. D Fructose 1 phosphate D glyceraldehyde 3 phosphate lyase (EC 4.1.2.13), encoded by WP_089908513.1 or WP_089911621.1.
- GTP + H+ + D-Mannose 1-phosphate => GDP-D-mannose + Diphosphate in the cytosol. Mannose 1 phosphate guanylyltransferase (EC 2.7.7.13), encoded by WP_089914609.1.
- H+ [extracellular space] + L-Rhamnose [extracellular space] => H+ [cytosol] + L-Rhamnose [cytosol]. L-rhamnose transport via proton symport, no gene assigned.
- Nicotinamide adenine dinucleotide + D-Sorbitol => D-Fructose + H+ + Nicotinamide adenine dinucleotide - reduced in the cytosol. D sorbitol dehydrogenase  D fructose producing (EC 1.1.1.15), encoded by WP_089921935.1.

Genes: WP_089908513.1, WP_089911621.1, WP_089914609.1, WP_089921935.1